EMBL GEMs Litoreibacter janthinus DSM 26921: Glutamate metabolism
Organism: Litoreibacter janthinus DSM 26921
4 reactions and 6 genes.
The model file names no subsystems; reactions are grouped by the subsystem or pathway that their identifiers have in BiGG, VMH, KEGG or MetaCyc, so a group may be only a fragment of its pathway.

1. Glutamine synthetase, EC 6.3.1.2
   ATP + L-Glutamate + Ammonium -> ADP + L-Glutamine + H+ + Phosphate  (cytosol)
   Genes: WP_090217852.1 or WP_090218213.1

2. Glutaminase, EC 6.3.5.5
   L-Glutamine + H2O -> L-Glutamate + Ammonium  (cytosol)
   Genes: WP_090211649.1

3. Glutamate dehydrogenase  NAD, EC 1.4.1.4
   L-Glutamate + H2O + NAD+ -> 2-Oxoglutarate + H+ + NADH + Ammonium  (cytosol)
   Genes: WP_090218811.1

4. Glutamate synthase (NADPH), EC 1.4.1.13
   2-Oxoglutarate + L-Glutamine + H+ + NADPH -> 2 L-Glutamate + NADP+  (cytosol)
   Genes: WP_090212275.1 and WP_090212280.1